EMBL GEMs Sulfitobacter marinus DSM 23422: Threonine and Lysine Metabolism
Organism: Sulfitobacter marinus DSM 23422
12 reactions and 16 genes.
The model file names no subsystems; reactions are grouped by the subsystem or pathway that their identifiers have in BiGG, VMH, KEGG or MetaCyc, so a group may be only a fragment of its pathway.

1. Aspartate kinase (ASPK), EC 2.7.2.4
   L-Aspartate + ATP <-> 4-Phospho-L-aspartate + ADP  (cytosol)
   Genes: WP_093915663.1

2. Aspartate-semialdehyde dehydrogenase (ASAD), EC 1.2.1.11
   L-Aspartate 4-semialdehyde + Nicotinamide adenine dinucleotide phosphate + Phosphate <-> 4-Phospho-L-aspartate + H+ + Nicotinamide adenine dinucleotide phosphate - reduced  (cytosol)
   Genes: WP_093916473.1

3. L-allo-threonine dehydrogenase (ATHRDHr), EC 1.1.1.381
   L-Allo-threonine + Nicotinamide adenine dinucleotide phosphate <-> L-2-Amino-3-oxobutanoate + H+ + Nicotinamide adenine dinucleotide phosphate - reduced  (cytosol)
   Genes: WP_093917551.1

4. Homoserine dehydrogenase (NADPH) (HSDy), EC 1.1.1.3
   L-Homoserine + Nicotinamide adenine dinucleotide phosphate <-> L-Aspartate 4-semialdehyde + H+ + Nicotinamide adenine dinucleotide phosphate - reduced  (cytosol)
   Genes: WP_093914541.1

5. Dihydrodipicolinate synthase (DHDPS)
   L-Aspartate 4-semialdehyde + Pyruvate -> 2,3-Dihydrodipicolinate + H+ + 2 H2O  (cytosol)
   Genes: WP_093917140.1 or WP_093917743.1

6. Dihydrodipicolinate reductase (NADPH) (DHDPRy), EC 1.3.1.26
   2,3-Dihydrodipicolinate + H+ + Nicotinamide adenine dinucleotide phosphate - reduced -> Nicotinamide adenine dinucleotide phosphate + 2,3,4,5-Tetrahydrodipicolinate  (cytosol)
   Genes: WP_093916631.1

7. Tetrahydrodipicolinate succinylase (THDPS), EC 2.3.1.117
   H2O + Succinyl-CoA + 2,3,4,5-Tetrahydrodipicolinate -> Coenzyme A + N-Succinyl-2-L-amino-6-oxoheptanedioate  (cytosol)
   Genes: WP_093916366.1

8. Succinyldiaminopimelate transaminase (SDPTA), EC 2.6.1.17
   2-Oxoglutarate + N-Succinyl-LL-2,6-diaminoheptanedioate <-> L-Glutamate + N-Succinyl-2-L-amino-6-oxoheptanedioate  (cytosol)
   Genes: WP_093916510.1 or WP_093917077.1

9. Succinyl-diaminopimelate desuccinylase (SDPDS), EC 3.5.1.18
   H2O + N-Succinyl-LL-2,6-diaminoheptanedioate -> LL-2,6-Diaminoheptanedioate + Succinate  (cytosol)
   Genes: WP_093914645.1 or WP_093916226.1 or WP_093916369.1

10. Diaminopimelate epimerase (DAPE), EC 5.1.1.7
   LL-2,6-Diaminoheptanedioate <-> Meso-2,6-Diaminoheptanedioate  (cytosol)
   Genes: WP_093917211.1

11. Diaminopimelate decarboxylase (DAPDC), EC 4.1.1.20
   Meso-2,6-Diaminoheptanedioate + H+ -> CO2 + L-Lysine  (cytosol)
   Genes: WP_093916757.1

12. Threonine synthase (THRS), EC 4.2.3.1
   H2O + O-Phospho-L-homoserine -> Phosphate + L-Threonine  (cytosol)
   Genes: WP_093916878.1

Genes: WP_093916473.1, WP_093915663.1, WP_093917551.1, WP_093916757.1, WP_093917211.1, WP_093916631.1, WP_093917140.1, WP_093917743.1, WP_093914541.1, WP_093914645.1, WP_093916226.1, WP_093916369.1, WP_093916510.1, WP_093917077.1, WP_093916366.1, WP_093916878.1